MapMan bin: Protein homeostasis > ubiquitin-proteasome system > membrane-associated protein degradation
Species: Magnolia biondii
Database: MapMan bin assignment (PLAZA 5.0)
Identifier: 19.2.4
Parent bin: Protein homeostasis > ubiquitin-proteasome system
Child terms with annotated genes: Protein homeostasis > ubiquitin-proteasome system > membrane-associated protein degradation > CDC48-NPL4-UFD1 chaperone complex (7); Protein homeostasis > ubiquitin-proteasome system > membrane-associated protein degradation > ER-associated protein degradation (ERAD) (22); Protein homeostasis > ubiquitin-proteasome system > membrane-associated protein degradation > chloroplast-associated protein degradation (CHLORAD) (1); Protein homeostasis > ubiquitin-proteasome system > membrane-associated protein degradation > lipid droplet-associated protein degradation (LDAD) (1); Protein homeostasis > ubiquitin-proteasome system > membrane-associated protein degradation > inner nuclear membrane-associated protein degradation (INMAD) (2)

Protein homeostasis > ubiquitin-proteasome system > membrane-associated protein degradation > CDC48-NPL4-UFD1 chaperone complex (7):
- MBI05_g28375_MAGBIO
- MBI06_g25717_MAGBIO
- MBI16_g23862_MAGBIO
- MBI18_g14000_MAGBIO
- MBI18_g20771_MAGBIO
- MBI18_g25265_MAGBIO
- MBI19_g09851_MAGBIO

Protein homeostasis > ubiquitin-proteasome system > membrane-associated protein degradation > ER-associated protein degradation (ERAD) (22):
- MBI09_g42042_MAGBIO
- MBI13_g10047_MAGBIO
- MBI14_g00953_MAGBIO
- MBI05_g06544_MAGBIO
- MBI19_g21652_MAGBIO
- MBI13_g01742_MAGBIO
- MBI18_g43336_MAGBIO
- MBI08_g12716_MAGBIO
- MBI16_g13149_MAGBIO
- MBI18_g04362_MAGBIO
- MBI15_g25760_MAGBIO
- MBI04_g34106_MAGBIO
- MBI08_g41738_MAGBIO
- MBI19_g32361_MAGBIO
- MBI09_g24445_MAGBIO
- MBI10_g42797_MAGBIO
- MBI05_g32279_MAGBIO
- MBI09_g26154_MAGBIO
- MBI14_g11687_MAGBIO
- MBI04_g36030_MAGBIO
- MBI19_g04409_MAGBIO
- MBI05_g12023_MAGBIO

Protein homeostasis > ubiquitin-proteasome system > membrane-associated protein degradation > chloroplast-associated protein degradation (CHLORAD) (1):
- MBI17_g17897_MAGBIO

Protein homeostasis > ubiquitin-proteasome system > membrane-associated protein degradation > lipid droplet-associated protein degradation (LDAD) (1):
MBI04_g06930_MAGBIO

Protein homeostasis > ubiquitin-proteasome system > membrane-associated protein degradation > inner nuclear membrane-associated protein degradation (INMAD) (2):
MBI10_g07294_MAGBIO, MBI16_g32955_MAGBIO
